# mRNA surveillance pathway - Etheostoma spectabile (orangethroat darter)
KEGG pathway esp03015
Organism: Etheostoma spectabile (orangethroat darter) (Eukaryotes > Animals > Fishes > other Teleostei)
Derived from the reference map by orthology, which does not show that the pathway is active here.
Class: Genetic Information Processing > Translation

Interactions and regulation (reference wiring, genes placed by orthology):
ncbp1 binds 116675536 [NCBP2]/116695920 [NCBP2] and upf1/116698918 [UPF1].
nudt21 binds cpsf6/116688721 [CPSF6_7].
clp1 binds pcf11.
The complex of fip1l1a/fip1l1b + cpsf3 + cpsf2 + cpsf1 + cpsf4 binds the complex of wdr82 + ppp1cab group (ppp1cab, ppp1cc, ppp1caa, 116669662 [PPP1C], 116679804 [PPP1C], 116689305 [PPP1C], 116706431 [PPP1C], 116707200 [PPP1C]) + ssu72.
nxf1a binds nxt2.
sympk binds the complex of cstf1 + cstf2 + cstf3.
etf1a binds the complex of upf1/116698918 [UPF1] + 116673002 [UPF2] + upf3b/upf3a.
The complex of upf1/116698918 [UPF1] + 116673002 [UPF2] + upf3b/upf3a binds gspt1/gspt1l.
gspt1/gspt1l binds pabpc4 group (pabpc4, pabpc1, pabpc1l, 116702179 [PABPC]).
smg1 binds ppp2cb group (ppp2cb, ppp2cab, ppp2r1bb, ppp2r2ca, ppp2r2ab, ppp2r2d, ppp2r3a, ppp2r3c, ppp2r3b, ppp2r5ca, ppp2r5eb, ppp2r5a, ppp2r5cb, ppp2r5b, 116697222 [PPP2C], 116686804 [PPP2R2], 116696638 [PPP2R2], 116696823 [PPP2R2], 116678376 [PPP2R5]).
smg1 activates upf1/116698918 [UPF1] by phosphorylation and binding.
ppp2cb group binds smg5 and smg6.
smg5 binds upf1/116698918 [UPF1].
smg6 binds upf1/116698918 [UPF1].
hbs1l binds pelo.

Genes:
rnmt (116685702): mRNA cap guanine-N7 methyltransferase [K00565; EC 2.1.1.56]
etf1a (116696382): peptide chain release factor subunit 1 [K03265]
gspt1 (116670828): peptide chain release factor subunit 3 [K03267]
gspt1l (116703519): peptide chain release factor subunit 3 [K03267]
ppp2r1bb (116687132): serine/threonine-protein phosphatase 2A 65 kDa regulatory subunit A beta isoform [K03456]
ppp2r2ca (116670454): serine/threonine-protein phosphatase 2A regulatory subunit B [K04354]
116686804: serine/threonine-protein phosphatase 2A regulatory subunit B [K04354]
116696638: serine/threonine-protein phosphatase 2A regulatory subunit B [K04354]
116696823: serine/threonine-protein phosphatase 2A regulatory subunit B [K04354]
ppp2r2ab (116704351): serine/threonine-protein phosphatase 2A regulatory subunit B [K04354]
ppp2r2d (116704979): serine/threonine-protein phosphatase 2A 55 kDa regulatory subunit B delta isoform [K04354]
ppp2cb (116689965): serine/threonine-protein phosphatase 2A catalytic subunit beta isoform [K04382; EC 3.1.3.16]
116697222: serine/threonine-protein phosphatase 2A catalytic subunit alpha isoform-like [K04382; EC 3.1.3.16]
ppp2cab (116700179): serine/threonine-protein phosphatase 2A catalytic subunit alpha isoform [K04382; EC 3.1.3.16]
sympk (116698001): symplekin isoform X1 [K06100]
116669662: serine/threonine-protein phosphatase PP1-beta catalytic subunit-like [K06269; EC 3.1.3.16]
ppp1cab (116671320): serine/threonine-protein phosphatase alpha-2 isoform-like [K06269; EC 3.1.3.16]
116679804: serine/threonine-protein phosphatase PP1-beta catalytic subunit-like [K06269; EC 3.1.3.16]
ppp1cc (116686659): serine/threonine-protein phosphatase PP1-gamma catalytic subunit [K06269; EC 3.1.3.16]
116689305: serine/threonine-protein phosphatase PP1-gamma catalytic subunit A [K06269; EC 3.1.3.16]
ppp1caa (116702550): serine/threonine-protein phosphatase alpha-2 isoform-like [K06269; EC 3.1.3.16]
116706431: serine/threonine-protein phosphatase PP1-beta catalytic subunit-like [K06269; EC 3.1.3.16]
116707200: serine/threonine-protein phosphatase PP1-beta catalytic subunit [K06269; EC 3.1.3.16]
pelo (116671310): protein pelota [K06965]
smg1 (116702574): serine/threonine-protein kinase SMG1 isoform X1 [K08873; EC 2.7.11.1]
smg6 (116700920): protein SMG6 [K11124; EC 3.1.-.-]
smg5 (116691351): protein SMG5 [K11125]
ppp2r3a (116670491): serine/threonine-protein phosphatase 2A regulatory subunit B'' subunit alpha isoform X1 [K11583]
ppp2r3c (116670647): serine/threonine-protein phosphatase 2A regulatory subunit B'' subunit gamma [K11583]
ppp2r3b (116697917): serine/threonine-protein phosphatase 2A regulatory subunit B'' subunit beta-like isoform X1 [K11583]
ppp2r5ca (116670143): serine/threonine-protein phosphatase 2A 56 kDa regulatory subunit gamma isoform isoform X1 [K11584]
ppp2r5eb (116670211): LOW QUALITY PROTEIN: serine/threonine-protein phosphatase 2A 56 kDa regulatory subunit epsilon isoform [K11584]
116678376: serine/threonine-protein phosphatase 2A regulatory subunit B' [K11584]
ppp2r5a (116705851): serine/threonine-protein phosphatase 2A 56 kDa regulatory subunit alpha isoform isoform X1 [K11584]
ppp2r5cb (116706734): serine/threonine-protein phosphatase 2A regulatory subunit B' [K11584]
ppp2r5b (116707123): serine/threonine-protein phosphatase 2A 56 kDa regulatory subunit beta isoform isoform X1 [K11584]
acin1a (116698826): apoptotic chromatin condensation inducer in the nucleus [K12875]
acin1b (116706992): apoptotic chromatin condensation inducer in the nucleus [K12875]
rbm8a (116691458): RNA-binding protein 8A isoform X1 [K12876]
magoh (116695794): protein mago nashi [K12877]
116702710: THO complex subunit 4 [K12881]
alyref (116703465): THO complex subunit 4 [K12881]
ncbp1 (116696579): nuclear cap-binding protein subunit 1 isoform X1 [K12882]
116675536: nuclear cap-binding protein subunit 2 [K12883]
116695920: nuclear cap-binding protein subunit 2 [K12883]
taf15 (116675470): RNA-binding protein FUS [K13098]
fus (116702748): RNA-binding protein FUS isoform X1 [K13098]
pnn (116670641): pinin [K13114]
pabpc4 (116670041): polyadenylate-binding protein [K13126]
pabpc1 (116690651): polyadenylate-binding protein [K13126]
pabpc1l (116693158): polyadenylate-binding protein [K13126]
116702179: polyadenylate-binding protein [K13126]
srrm1 (116669619): serine/arginine repetitive matrix protein 1 [K13171]
rngtt (116706426): mRNA-capping enzyme [K13917; EC 2.7.7.50, 3.6.1.74]
nxf1a (116696973): nuclear RNA export factor [K14284]
nxt2 (116697438): NTF2-related export protein 1/2 [K14285]
pym1 (116692087): partner of Y14 and mago [K14294]
116678718: protein CASC3 [K14323]
sap18 (116673855): histone deacetylase complex subunit SAP18 [K14324]
116671207: RNA-binding protein with serine-rich domain 1 [K14325]
rnps1 (116703046): RNA-binding protein with serine-rich domain 1 [K14325]
upf1 (116694879): regulator of nonsense transcripts 1 isoform X1 [K14326; EC 5.6.2.5, 5.6.2.3]
116698918: regulator of nonsense transcripts 1-like [K14326; EC 5.6.2.5, 5.6.2.3]
116673002: regulator of nonsense transcripts 2-like isoform X1 [K14327]
upf3b (116696729): regulator of nonsense transcripts 3 [K14328]
upf3a (116697576): regulator of nonsense transcripts 3 [K14328]
papolg (116705725): poly(A) polymerase gamma isoform X1 [K14376; EC 2.7.7.19]
pabpn1 (116672213): polyadenylate-binding protein 2 [K14396]
pabpn1l (116698115): polyadenylate-binding protein 2 [K14396]
nudt21 (116690691): cleavage and polyadenylation specificity factor subunit 5 [K14397]
cpsf6 (116672847): cleavage and polyadenylation specificity factor subunit 6/7 [K14398]
116688721: cleavage and polyadenylation specificity factor subunit 6/7 [K14398]
clp1 (116696334): polyribonucleotide 5'-hydroxyl-kinase Clp1 [K14399; EC 2.7.1.78]
pcf11 (116679145): pre-mRNA cleavage complex 2 protein Pcf11 [K14400]
cpsf1 (116693848): cleavage and polyadenylation specificity factor subunit 1 [K14401]
cpsf2 (116706859): cleavage and polyadenylation specificity factor subunit 2 [K14402]
cpsf3 (116669942): cleavage and polyadenylation specificity factor subunit 3 [K14403; EC 3.1.27.-]
cpsf4 (116703105): cleavage and polyadenylation specificity factor subunit 4 [K14404]
fip1l1a (116695618): pre-mRNA 3'-end-processing factor FIP1 [K14405]
fip1l1b (116706909): pre-mRNA 3'-end-processing factor FIP1 [K14405]
cstf1 (116688691): cleavage stimulation factor subunit 1 [K14406]
cstf2 (116696724): cleavage stimulation factor subunit 2 [K14407]
cstf3 (116679815): cleavage stimulation factor subunit 3 [K14408]
hbs1l (116706206): elongation factor 1 alpha-like protein [K14416]
wdr82 (116688102): COMPASS component SWD2 [K14962]
ssu72 (116687701): RNA polymerase II subunit A C-terminal domain phosphatase SSU72 [K15544; EC 3.1.3.16]
116687903: ATP-dependent RNA helicase DDX19A [K18655; EC 5.6.2.7]
ddx19a (116691990): ATP-dependent RNA helicase DDX19A-like [K18655; EC 5.6.2.7]
gle1 (116689162): nucleoporin GLE1 [K18723]
tardbpb (116688467): TAR DNA-binding protein 43 [K23600]
tardbpa (116692919): TAR DNA-binding protein 43 [K23600]
